MapMan bin: Carbohydrate metabolism > starch metabolism > degradation > hydrolysis and phosphorolysis > plastidial glucanotransferase (DPE1)
Species: Medicago truncatula
Database: MapMan bin assignment (PLAZA 5.0)
Identifier: 3.2.3.3.3
Parent bin: Carbohydrate metabolism > starch metabolism > degradation > hydrolysis and phosphorolysis

Genes assigned to this bin (1):
- Medtr3g094840
